IMP biosynthesis via de novo pathway in Paracidovorax cattleyae

Class: Purine metabolism. Proteins placed by automatic annotation (unreviewed entries).

Sub-pathway: IMP from 5-formamido-1-(5-phospho-D-ribosyl)imidazole-4-carboxamide
Step 1 of 1: IMP cyclohydrolase (EC 3.5.4.10); phosphoribosylaminoimidazolecarboxamide formyltransferase (EC 2.1.2.3). Genes: purH (SAMN04489708_112100, A0A1H0SIJ9)
  IMP + H2O = 5-formamido-1-(5-phospho-D-ribosyl)imidazole-4-carboxamide [RHEA:18445]
  (6R)-10-formyltetrahydrofolate + 5-amino-1-(5-phospho-beta-D-ribosyl)imidazole-4-carboxamide = 5-formamido-1-(5-phospho-D-ribosyl)imidazole-4-carboxamide + (6S)-5,6,7,8-tetrahydrofolate [RHEA:22192]

Sub-pathway: N(1)-(5-phospho-D-ribosyl)glycinamide from 5-phospho-alpha-D-ribose 1-diphosphate
Step 1 of 2: amidophosphoribosyltransferase (EC 2.4.2.14). Genes: purF (SAMN04489708_110169, A0A1H0RPG2)
  5-phospho-beta-D-ribosylamine + L-glutamate + diphosphate = 5-phospho-alpha-D-ribose 1-diphosphate + L-glutamine + H2O [RHEA:14905]
Step 2 of 2: phosphoribosylamine--glycine ligase (EC 6.3.4.13). Genes: purD (SAMN04489708_103235, A0A1H0MEG6)
  5-phospho-beta-D-ribosylamine + glycine + ATP = N(1)-(5-phospho-beta-D-ribosyl)glycinamide + ADP + phosphate + H(+) [RHEA:17453]

Sub-pathway: N(2)-formyl-N(1)-(5-phospho-D-ribosyl)glycinamide from N(1)-(5-phospho-D-ribosyl)glycinamide (10-formyl THF route)
Step 1 of 1: phosphoribosylglycinamide formyltransferase 1 (EC 2.1.2.2). Genes: purN (SAMN04489708_105180, A0A1H0NW34)
  N(1)-(5-phospho-beta-D-ribosyl)glycinamide + (6R)-10-formyltetrahydrofolate = N(2)-formyl-N(1)-(5-phospho-beta-D-ribosyl)glycinamide + (6S)-5,6,7,8-tetrahydrofolate + H(+) [RHEA:15053]

Sub-pathway: N(2)-formyl-N(1)-(5-phospho-D-ribosyl)glycinamide from N(1)-(5-phospho-D-ribosyl)glycinamide (formate route)
Step 1 of 1: phosphoribosylglycinamide formyltransferase 2 (EC 6.3.1.21). Genes: purT (SAMN04489708_14622, A0A1H0WPV0)
  N(1)-(5-phospho-beta-D-ribosyl)glycinamide + formate + ATP = N(2)-formyl-N(1)-(5-phospho-beta-D-ribosyl)glycinamide + ADP + phosphate + H(+) [RHEA:24829]

Sub-pathway: 5-amino-1-(5-phospho-D-ribosyl)imidazole from N(2)-formyl-N(1)-(5-phospho-D-ribosyl)glycinamide
Step 1 of 2: phosphoribosylformylglycinamidine synthase (EC 6.3.5.3). Genes: purL (SAMN04489708_10386, A0A1H0M1Y1)
  N(2)-formyl-N(1)-(5-phospho-beta-D-ribosyl)glycinamide + L-glutamine + ATP + H2O = 2-formamido-N(1)-(5-O-phospho-beta-D-ribosyl)acetamidine + L-glutamate + ADP + phosphate + H(+) [RHEA:17129]
Step 2 of 2: phosphoribosylformylglycinamidine cyclo-ligase (EC 6.3.3.1). Genes: purM (SAMN04489708_10565, A0A1H0NMC2)
  2-formamido-N(1)-(5-O-phospho-beta-D-ribosyl)acetamidine + ATP = 5-amino-1-(5-phospho-beta-D-ribosyl)imidazole + ADP + phosphate + H(+) [RHEA:23032]

Sub-pathway: 5-amino-1-(5-phospho-D-ribosyl)imidazole-4-carboxylate from 5-amino-1-(5-phospho-D-ribosyl)imidazole (N5-CAIR route)
Step 1 of 2: 5-(carboxyamino)imidazole ribonucleotide synthase (EC 6.3.4.18). Genes: purK (SAMN04489708_106148, A0A1H0PHZ7)
  5-amino-1-(5-phospho-beta-D-ribosyl)imidazole + hydrogencarbonate + ATP = 5-carboxyamino-1-(5-phospho-D-ribosyl)imidazole + ADP + phosphate + 2 H(+) [RHEA:19317]
Step 2 of 2: 5-(carboxyamino)imidazole ribonucleotide mutase (EC 5.4.99.18). Genes: purE (SAMN04489708_106149, A0A1H0PGN3)
  5-carboxyamino-1-(5-phospho-D-ribosyl)imidazole + H(+) = 5-amino-1-(5-phospho-D-ribosyl)imidazole-4-carboxylate [RHEA:13193]

Sub-pathway: 5-amino-1-(5-phospho-D-ribosyl)imidazole-4-carboxamide from 5-amino-1-(5-phospho-D-ribosyl)imidazole-4-carboxylate
Step 1 of 2: phosphoribosylaminoimidazolesuccinocarboxamide synthase (EC 6.3.2.6). Genes: purC (SAMN04489708_106152, A0A1H0PI61)
  5-amino-1-(5-phospho-D-ribosyl)imidazole-4-carboxylate + L-aspartate + ATP = (2S)-2-[5-amino-1-(5-phospho-beta-D-ribosyl)imidazole-4-carboxamido]succinate + ADP + phosphate + 2 H(+) [RHEA:22628]
Step 2 of 2: adenylosuccinate lyase (EC 4.3.2.2). Genes: SAMN04489708_10630 (A0A1H0P8R9)
  N(6)-(1,2-dicarboxyethyl)-AMP = fumarate + AMP [RHEA:16853]
  (2S)-2-[5-amino-1-(5-phospho-beta-D-ribosyl)imidazole-4-carboxamido]succinate = 5-amino-1-(5-phospho-beta-D-ribosyl)imidazole-4-carboxamide + fumarate [RHEA:23920]

Sub-pathway: formate from 10-formyl-5,6,7,8-tetrahydrofolate
Step 1 of 1: formyltetrahydrofolate deformylase (EC 3.5.1.10). Genes: purU (SAMN04489708_108145, A0A1H0QK21)
  (6R)-10-formyltetrahydrofolate + H2O = (6S)-5,6,7,8-tetrahydrofolate + formate + H(+) [RHEA:19833]

Not placed at a step:
Other members. Genes: SAMN04489708_1054 (A0A1H0NFL0)
